Neurotrophin signaling pathway - Puma concolor (puma)
KEGG pathway pcoo04722
Organism: Puma concolor (puma) (Eukaryotes > Animals > Mammals > Carnivora)
Projected from a reference pathway through KEGG orthologs, so not all of it need apply to this organism.
Class: Organismal Systems > Nervous system

## Interactions and regulation (reference wiring, genes placed by orthology)
  KIDINS220 binds CRK/CRKL.
  CRK/CRKL binds RAPGEF1.
  RAPGEF1 activates RAP1A/RAP1B.
  RAP1A/RAP1B activates BRAF.
  BRAF activates MAP2K1/MAP2K2.
  MAP2K1/MAP2K2 activates MAPK3/MAPK1 by phosphorylation.
  MAPK3/MAPK1 activates RPS6KA2 group (RPS6KA2, RPS6KA6, RPS6KA3, RPS6KA1) and RPS6KA5 by phosphorylation.
  MAPK3/MAPK1 inhibits KRAS/NRAS by phosphorylation.
  KRAS/NRAS activates RAF1/BRAF and PIK3R1 group (PIK3R1, PIK3R3, PIK3CD, PIK3CB, PIK3CA).
  KRAS/NRAS indirectly activates MAP3K3.
  KRAS/NRAS indirectly activates MAPK13/MAPK14/MAPK12 by phosphorylation.
  MAP3K3 activates MAP2K5 by phosphorylation.
  MAP2K5 activates MAPK7 by phosphorylation.
  MAPK7 activates RPS6KA2 group by phosphorylation.
  RPS6KA2 group activates ATF4 by phosphorylation.
  RPS6KA2 group inhibits KRAS/NRAS by phosphorylation.
  ATF4 induces expression of BCL2.
  RAF1/BRAF activates MAP2K1/MAP2K2 by phosphorylation.
  MAPK13/MAPK14/MAPK12 activates MAPKAPK2 by phosphorylation.
  MAPKAPK2 activates ATF4.
  PIK3R1 group activates AKT2/AKT3 and PDPK1 via Phosphatidylinositol-3,4,5-trisphosphate.
  PDPK1 activates AKT2/AKT3.
  AKT2/AKT3 indirectly phosphorylates NFKBIB/NFKBIA/NFKBIE.
  AKT2/AKT3 inhibits FOXO3, BAD and GSK3B by phosphorylation.
  FOXO3 induces expression of FASLG.
  NFKBIB/NFKBIA/NFKBIE dissociates from NFKB1/RELA.
  RPS6KA5 activates ATF4 by phosphorylation.
  FRS2 binds CRK/CRKL.
  BDNF activates NTRK2 by binding.
  NTRK2 activates SH2B1 and SHC1 group (SHC1, SHC2, SHC3, SHC4) by phosphorylation.
  NTRK2 binds GRB2 and ABL1.
  NTRK2 activates PLCG1/PLCG2.
  SH2B1 binds GRB2.
  GRB2 binds SOS2/SOS1 and PTPN11/112848412 [PTPN11].
  PTPN11/112848412 [PTPN11] binds PIK3R1 group.
  SOS2/SOS1 activates KRAS/NRAS.
  SHC1 group binds GAB1 and GRB2.
  GAB1 binds PIK3R1 group.
  PLCG1/PLCG2 activates PRKCD via Diacylglycerol.
  PLCG1/PLCG2 activates CALM3 group (CALM3, CALM1, CALML4, CALM2, 112867219 [CALM], 112867742 [CALM]) via Calcium cation.
  CALM3 group activates CAMK2G group (CAMK2G, CAMK2D, CAMK2B, CAMK2A, CAMK4).
  CAMK2G group indirectly activates ATF4.
  PRKCD activates MAP2K1/MAP2K2.
  NTF4 activates NTRK2 by binding.
  NTF3 activates NTRK2 and NTRK3 by binding.
  NTRK3 activates SH2B1 and SHC1 group by phosphorylation.
  NTRK3 binds GRB2 and ABL1.
  NTRK3 activates PLCG1/PLCG2.
  ARHGDIG/ARHGDIB/112858198 [ARHGDI] activates RHOA.
  TRAF6 ubiquitinates ZNF274.
  TRAF6 activates MAPK8/MAPK10/MAPK9.
  MAPK8/MAPK10/MAPK9 activates JUN and TP53.
  TP73 inhibits TP53.
  CDC42 activates MAP3K1 and MAP3K5.
  RAC1 activates MAP3K1 and MAP3K5.
  BEX3 binds YWHAE.
  The complex of IRAK1 group (IRAK1, IRAK2, IRAK3, IRAK4) + TRAF6 indirectly activates IKBKB.
  IKBKB phosphorylates NFKBIB/NFKBIA/NFKBIE.

## Genes
  PIK3CD (112848856): phosphatidylinositol 4,5-bisphosphate 3-kinase catalytic subunit delta isoform [K00922; EC 2.7.1.153]
  PIK3CB (112849397): phosphatidylinositol 4,5-bisphosphate 3-kinase catalytic subunit beta isoform [K00922; EC 2.7.1.153]
  PIK3CA (112849524): phosphatidylinositol 4,5-bisphosphate 3-kinase catalytic subunit alpha isoform [K00922; EC 2.7.1.153]
  PLCG1 (112869500): 1-phosphatidylinositol 4,5-bisphosphate phosphodiesterase gamma-1 [K01116; EC 3.1.4.11]
  BAD (112852108): bcl2-associated agonist of cell death [K02158]
  BCL2 (112868295): LOW QUALITY PROTEIN: apoptosis regulator Bcl-2 [K02161]
  CALM3 (112850749): calmodulin-3 [K02183]
  CALM1 (112856098): calmodulin-like [K02183]
  CALML4 (112856351): LOW QUALITY PROTEIN: calmodulin-like protein 4 [K02183]
  112867219: calmodulin-like protein 3 [K02183]
  112867742: calmodulin-like [K02183]
  CALM2 (112868964): calmodulin-2 [K02183]
  NFKB1 (112858048): nuclear factor NF-kappa-B p105 subunit isoform X1 [K02580]
  NFKBIB (112851076): NF-kappa-B inhibitor beta [K02581]
  NGF (112872060): beta-nerve growth factor [K02582]
  PIK3R1 (112861619): phosphatidylinositol 3-kinase regulatory subunit alpha isoform X1 [K02649]
  PIK3R3 (112868847): phosphoinositide-3-kinase regulatory subunit alpha/beta/delta [K02649]
  GSK3B (112850475): glycogen synthase kinase-3 beta isoform X1 [K03083; EC 2.7.11.26]
  SOS2 (112855446): son of sevenless homolog 2 [K03099]
  SOS1 (112864130): son of sevenless homolog 1 [K03099]
  TRAF6 (112865434): TNF receptor-associated factor 6 [K03175; EC 2.3.2.27]
  RAP1A (112848655): ras-related protein Rap-1A isoform X1 [K04353]
  BDNF (112865997): LOW QUALITY PROTEIN: brain-derived neurotrophic factor [K04355]
  NTF3 (112867571): neurotrophin-3 [K04356]
  NTRK2 (112868641): BDNF/NT-3 growth factors receptor [K04360; EC 2.7.10.1]
  GRB2 (112864567): growth factor receptor-bound protein 2 isoform X1 [K04364]
  BRAF (112866443): serine/threonine-protein kinase B-raf [K04365; EC 2.7.11.1]
  RAF1 (112859466): RAF proto-oncogene serine/threonine-protein kinase isoform X1 [K04366; EC 2.7.11.1]
  MAP2K1 (112855545): dual specificity mitogen-activated protein kinase kinase 1 [K04368; EC 2.7.12.2]
  MAP2K2 (112852828): dual specificity mitogen-activated protein kinase kinase 2 [K04369; EC 2.7.12.2]
  MAPK3 (112856394): mitogen-activated protein kinase 3 [K04371; EC 2.7.11.24]
  MAPK1 (112870302): mitogen-activated protein kinase 1 [K04371; EC 2.7.11.24]
  RPS6KA2 (112849257): LOW QUALITY PROTEIN: ribosomal protein S6 kinase alpha-2 [K04373; EC 2.7.11.1]
  RPS6KA6 (112870736): ribosomal protein S6 kinase alpha-6 [K04373; EC 2.7.11.1]
  RPS6KA3 (112871593): ribosomal protein S6 kinase alpha-3 [K04373; EC 2.7.11.1]
  RPS6KA1 (112871992): ribosomal protein S6 kinase alpha-1 isoform X1 [K04373; EC 2.7.11.1]
  ATF4 (112863930): cyclic AMP-dependent transcription factor ATF-4 [K04374]
  FASLG (112863203): tumor necrosis factor ligand superfamily member 6 [K04389]
  RAC1 (112859959): ras-related C3 botulinum toxin substrate 1 [K04392]
  CDC42 (112872162): cell division control protein 42 homolog [K04393]
  MAP3K1 (112860595): mitogen-activated protein kinase kinase kinase 1 [K04416; EC 2.7.11.25]
  MAP3K3 (112864457): mitogen-activated protein kinase kinase kinase 3 [K04421; EC 2.7.11.25]
  MAP3K5 (112862885): mitogen-activated protein kinase kinase kinase 5 [K04426; EC 2.7.11.25]
  CRK (112854202): adapter molecule crk isoform X1 [K04438]
  CRKL (112870314): crk-like protein [K04438]
  MAPK8 (112854846): mitogen-activated protein kinase 8 isoform X1 [K04440; EC 2.7.11.24]
  MAPK10 (112859092): mitogen-activated protein kinase 10 isoform X1 [K04440; EC 2.7.11.24]
  MAPK9 (112861322): mitogen-activated protein kinase 9 isoform X1 [K04440; EC 2.7.11.24]
  MAPK13 (112862836): mitogen-activated protein kinase 13 [K04441; EC 2.7.11.24]
  MAPK14 (112862837): mitogen-activated protein kinase 14 [K04441; EC 2.7.11.24]
  MAPK12 (112863384): mitogen-activated protein kinase 12 [K04441; EC 2.7.11.24]
  MAPKAPK2 (112857691): LOW QUALITY PROTEIN: MAP kinase-activated protein kinase 2 [K04443; EC 2.7.11.1]
  RPS6KA5 (112855001): ribosomal protein S6 kinase alpha-5 isoform X1 [K04445; EC 2.7.11.1]
  JUN (112872218): transcription factor AP-1 [K04448]
  TP53 (112856999): LOW QUALITY PROTEIN: cellular tumor antigen p53 [K04451]
  AKT2 (112851313): RAC-beta serine/threonine-protein kinase [K04456; EC 2.7.11.1]
  AKT3 (112863208): RAC-gamma serine/threonine-protein kinase [K04456; EC 2.7.11.1]
  MAP2K5 (112855113): dual specificity mitogen-activated protein kinase kinase 5 isoform X1 [K04463; EC 2.7.12.2]
  MAPK7 (112857063): mitogen-activated protein kinase 7 [K04464; EC 2.7.11.24]
  PSEN1 (112856080): LOW QUALITY PROTEIN: presenilin-1 [K04505; EC 3.4.23.-]
  RHOA (112853046): transforming protein RhoA [K04513]
  CAMK2G (112854376): calcium/calmodulin-dependent protein kinase type II subunit gamma [K04515; EC 2.7.11.17]
  CAMK2D (112858645): calcium/calmodulin-dependent protein kinase type II subunit delta isoform X1 [K04515; EC 2.7.11.17]
  CAMK2B (112859917): calcium/calmodulin-dependent protein kinase type II subunit beta [K04515; EC 2.7.11.17]
  CAMK2A (112860328): calcium/calmodulin-dependent protein kinase type II subunit alpha isoform X1 [K04515; EC 2.7.11.17]
  PSEN2 (112863137): presenilin-2 [K04522; EC 3.4.23.-]
  IRAK1 (112870846): interleukin-1 receptor-associated kinase 1 isoform X1 [K04730; EC 2.7.11.1]
  IRAK2 (112857889): interleukin-1 receptor-associated kinase-like 2 [K04731; EC 2.7.11.1]
  IRAK3 (112863687): interleukin-1 receptor-associated kinase 3 [K04732; EC 2.7.11.1]
  IRAK4 (112867801): interleukin-1 receptor-associated kinase 4 isoform X1 [K04733; EC 2.7.11.1]
  NFKBIA (112855073): NF-kappa-B inhibitor alpha [K04734]
  RELA (112851941): transcription factor p65 [K04735]
  NTRK3 (112855467): NT-3 growth factor receptor [K05101; EC 2.7.10.1]
  PLCG2 (112857487): 1-phosphatidylinositol 4,5-bisphosphate phosphodiesterase gamma-2 [K05859; EC 3.1.4.11]
  CAMK4 (112861108): calcium/calmodulin-dependent protein kinase type IV [K05869; EC 2.7.11.17]
  NFKBIE (112862790): LOW QUALITY PROTEIN: NF-kappa-B inhibitor epsilon [K05872]
  PRKCD (112852480): protein kinase C delta type [K06068; EC 2.7.11.13]
  PDPK1 (112853361): LOW QUALITY PROTEIN: 3-phosphoinositide-dependent protein kinase 1 [K06276; EC 2.7.11.1]
  RAPGEF1 (112849767): Rap guanine nucleotide exchange factor 1 [K06277]
  SHC1 (112851716): SHC-transforming protein 1 [K06279]
  ABL1 (112871107): tyrosine-protein kinase ABL1 [K06619; EC 2.7.10.2]
  YWHAE (112852258): LOW QUALITY PROTEIN: 14-3-3 protein epsilon [K06630]
  IKBKB (112858003): inhibitor of nuclear factor kappa-B kinase subunit beta [K07209; EC 2.7.11.10]
  112848412: tyrosine-protein phosphatase non-receptor type 11-like [K07293; EC 3.1.3.48]
  PTPN11 (112870329): tyrosine-protein phosphatase non-receptor type 11 [K07293; EC 3.1.3.48]
  KRAS (112868012): GTPase KRas isoform X1 [K07827]
  NRAS (112848478): GTPase NRas [K07828]
  RAP1B (112863816): ras-related protein Rap-1b [K07836]
  RIPK2 (112859385): receptor-interacting serine/threonine-protein kinase 2 [K08846; EC 2.7.11.1]
  FOXO3 (112862093): forkhead box protein O3 [K09408]
  GAB1 (112858472): GRB2-associated-binding protein 1 [K09593]
  TP73 (112848593): tumor protein p73 [K10148]
  SORT1 (112871039): sortilin [K12388]
  NTF4 (112851175): neurotrophin-4 [K12457]
  ZNF274 (112851363): neurotrophin receptor-interacting factor homolog [K12458]
  SH2B1 (112856458): SH2B adaptor protein 1/3 [K12459]
  KIDINS220 (112864398): ankyrin repeat-rich membrane spanning protein [K12460]
  FRS2 (112863500): fibroblast growth factor receptor substrate 2 [K12461]
  112858198: LOW QUALITY PROTEIN: rho GDP-dissociation inhibitor 1-like [K12462]
  ARHGDIG (112860034): rho GDP-dissociation inhibitor 3 [K12462]
  ARHGDIB (112867171): rho GDP-dissociation inhibitor 2 [K12462]
  PRDM4 (112863610): PR domain zinc finger protein 4 [K12463; EC 2.1.1.-]
  MAGED1 (112870722): melanoma-associated antigen D1 [K12464]
  BEX3 (112870693): protein BEX3 [K12465]
  SHC2 (112852752): SHC-transforming protein 2 [K17447]
  SHC3 (112868533): SHC-transforming protein 3 [K17448]
  SHC4 (112856265): SHC-transforming protein 4 [K17449]
